Organism: Planococcus koreensis. Proteins placed by automatic annotation (unreviewed entries).

Member: tRNA uracil 4-sulfurtransferase (EC 2.8.1.4). Genes: thiI (HNQ44_002030, A0A7W8CSN2)
  [ThiI sulfur-carrier protein]-S-sulfanyl-L-cysteine + a uridine in tRNA + 2 reduced [2Fe-2S]-[ferredoxin] + ATP + H(+) = [ThiI sulfur-carrier protein]-L-cysteine + a 4-thiouridine in tRNA + 2 oxidized [2Fe-2S]-[ferredoxin] + AMP + diphosphate [RHEA:24176]
  [ThiS sulfur-carrier protein]-C-terminal Gly-Gly-AMP + S-sulfanyl-L-cysteinyl-[cysteine desulfurase] + AH2 = [ThiS sulfur-carrier protein]-C-terminal-Gly-aminoethanethioate + L-cysteinyl-[cysteine desulfurase] + A + AMP + 2 H(+) [RHEA:43340]

Pathway: thiamine diphosphate biosynthesis (cofactor biosynthesis) in Planococcus koreensis.
